Triacylglycerol biosynthesis in Fistulina hepatica ATCC 64428

Class: Glycerolipid metabolism. Proteins placed by automatic annotation (unreviewed entries).

Member: diacylglycerol O-acyltransferase (EC 2.3.1.20). Genes: FISHEDRAFT_36212 (A0A0D7AJF0)
  an acyl-CoA + a 1,2-diacyl-sn-glycerol = a triacyl-sn-glycerol + CoA [RHEA:10868]
